Organism: Caballeronia arvi. Proteins placed by automatic annotation (unreviewed entries).

Sub-pathway: protoheme from protoporphyrin-IX
Step 1 of 1: protoporphyrin ferrochelatase (EC 4.98.1.1); coproporphyrin ferrochelatase (EC 4.99.1.9). Genes: hemH (AWB74_03481, A0A158J6L5)
  heme b + 2 H(+) = protoporphyrin IX + Fe(2+) [RHEA:22584]
  Fe-coproporphyrin III + 2 H(+) = coproporphyrin III + Fe(2+) [RHEA:49572]

Not placed at a step:
Other members. Genes: AWB74_00742 (A0A158FL52)

Pathway: protoheme biosynthesis (porphyrin-containing compound metabolism) in Caballeronia arvi.
